Lipid metabolism > phytosterol biosynthesis > plant sterol pathway > cyclopropylsterol isomerase (CPI)
Aegilops tauschii, MapMan bin assignment (PLAZA 5.0)

Identifier: 5.5.1.8
Parent bin: Lipid metabolism > phytosterol biosynthesis > plant sterol pathway

Genes assigned to this bin (3):
- AET6Gv20861700
- AET4Gv20154300
- AET5Gv21121700
